Organism: Haloferax volcanii DS2. Proteins placed by automatic annotation (unreviewed entries).

Sub-pathway: L-leucine from 3-methyl-2-oxobutanoate
Step 2 of 4: 3-isopropylmalate dehydratase (EC 4.2.1.33). Genes: leuD2 (HVO_A0566, D4GRM7), leuC2 (HVO_A0567, D4GRM8), leuD1 (HVO_1503, D4GYE9)
  (2R,3S)-3-isopropylmalate = (2S)-2-isopropylmalate [RHEA:32287]
Step 4 of 4: branched-chain-amino-acid transaminase (EC 2.6.1.42). Genes: ilvE (HVO_0329, D4GZV8)
  L-leucine + 2-oxoglutarate = 4-methyl-2-oxopentanoate + L-glutamate [RHEA:18321]
  L-isoleucine + 2-oxoglutarate = (S)-3-methyl-2-oxopentanoate + L-glutamate [RHEA:24801]
  L-valine + 2-oxoglutarate = 3-methyl-2-oxobutanoate + L-glutamate [RHEA:24813]

Pathway: L-leucine biosynthesis (amino-acid biosynthesis) in Haloferax volcanii DS2.
